KDO(2)-lipid A biosynthesis in Solimonas fluminis

Class: Glycolipid biosynthesis. Proteins placed by automatic annotation (unreviewed entries).

Sub-pathway: KDO(2)-lipid A from CMP-3-deoxy-D-manno-octulosonate and lipid IV(A)
Step 3 of 4: Kdo2-lipid IVA acyltransferase (EC 2.3.1.241). Genes: lpxL (C3942_06150, A0A2S5TJT8)
  an alpha-Kdo-(2->4)-alpha-Kdo-(2->6)-lipid IVA + a fatty acyl-[ACP] = an alpha-Kdo-(2->4)-alpha-Kdo-(2->6)-(acyl)-lipid IVA + holo-[ACP] [RHEA:69396]

Not placed at a step:
Other members. Genes: acpP (C3942_15220, A0A2S5TDW2)
